pk3
Organism: Zea mays

Ligands in cell-cell communication lists:
- A0A317Y5S0: listed by PlantPhoneDB; from orthologs
- A0A317Y6F6: listed by PlantPhoneDB; from orthologs
- B4FM74: listed by PlantPhoneDB; from orthologs
- B4FPR9: listed by PlantPhoneDB; from orthologs
- B6TE04: listed by PlantPhoneDB; from orthologs
- B6TWW2: listed by PlantPhoneDB; from orthologs
- B8A2D7: listed by PlantPhoneDB; from orthologs